A KEGG organism pathway
Organism: Xanthomonas sontii (Prokaryotes > Bacteria > other Gammaproteobacteria > Xanthomonas)
Derived from the reference map by orthology, which does not show that the pathway is active here.
Only part of this genome's gene assignments is listed here.

Genes
- ribA (RAB70_06715): GTP cyclohydrolase II [K01497; EC 3.5.4.25]
- trpE (RAB70_01755): anthranilate synthase component I [K01657; EC 4.1.3.27]
- secA (RAB70_20900): preprotein translocase subunit SecA [K03070; EC 7.4.2.8]
- secB (RAB70_04425): preprotein translocase subunit SecB [K03071]
- secE (RAB70_20155): preprotein translocase subunit SecE [K03073]
- secG (RAB70_17070): preprotein translocase subunit SecG [K03075]
- secY (RAB70_19990): preprotein translocase subunit SecY [K03076]
- ffh (RAB70_18565): signal recognition particle subunit SRP54 [K03106; EC 3.6.5.4]
- ftsY (RAB70_16875): fused signal recognition particle receptor [K03110]
- yajC (RAB70_16120): preprotein translocase subunit YajC [K03210]
- yidC (RAB70_03195): YidC/Oxa1 family membrane protein insertase [K03217]
- hfq (RAB70_15075): host factor-I protein [K03666]
- crp (RAB70_01700): CRP/FNR family transcriptional regulator, cyclic AMP receptor protein [K10914]
- ribD (RAB70_21105): diaminohydroxyphosphoribosylaminopyrimidine deaminase / 5-amino-6-(5-phosphoribosylamino)uracil reductase [K11752; EC 3.5.4.26, 1.1.1.193]
- RAB70_14395: crotonase/enoyl-CoA hydratase family protein [K13816]
- RAB70_15875: S8 family serine peptidase [K14645; EC 3.4.21.-]
- RAB70_20300: S8 family peptidase [K14645; EC 3.4.21.-]

Name of this pathway: Quorum sensing - Xanthomonas sontii
KEGG pathway xso02024
Class: Cellular Processes > Cellular community - prokaryotes
